Organism: Shigella dysenteriae Sd197. Proteins placed by automatic annotation (unreviewed entries).

Member: molybdopterin synthase (EC 2.8.1.12). Genes: moaE (SDY_0821, Q32I54)
  2 [molybdopterin-synthase sulfur-carrier protein]-C-terminal-Gly-aminoethanethioate + cyclic pyranopterin phosphate + H2O = molybdopterin + 2 [molybdopterin-synthase sulfur-carrier protein]-C-terminal Gly-Gly + 2 H(+) [RHEA:26333]
Member: molybdopterin adenylyltransferase (EC 2.7.7.75). Genes: mog (SDY_0009, Q32KA9)
  molybdopterin + ATP + H(+) = adenylyl-molybdopterin + diphosphate [RHEA:31331]
Member: molybdopterin molybdotransferase (EC 2.10.1.1). Genes: moeA (SDY_0760, Q32IB3)
  adenylyl-molybdopterin + molybdate = Mo-molybdopterin + AMP + H(+) [RHEA:35047]
Other members. Genes: moaB (SDY_0824, Q32I51), moaD (SDY_0822, Q32I53)

Pathway: molybdopterin biosynthesis (cofactor biosynthesis) in Shigella dysenteriae Sd197.
